Threonine biosynthesis in Aeromonas salmonicida sub salmonicida A449

Genome GCF_000196395.1 (Gammaproteobacteria); 3 of 3 orthologous groups present.

- ThrB, Homoserine kinase (COG0083; EC 2.7.1.39): ASA_RS15120 (WP_011898971.1, 322 aa)
  L-homoserine + ATP = O-phospho-L-homoserine + ADP + H(+)
- SrkA, Homoserine kinase (COG2334; EC 2.7.1.39): ASA_RS00685 (WP_005318188.1, 329 aa)
  L-homoserine + ATP = O-phospho-L-homoserine + ADP + H(+)
- ThrC, Threonine synthase (COG0498; EC 4.2.3.1): ASA_RS03105 (WP_011898331.1, 403 aa), ASA_RS15115 (WP_011898970.1, 424 aa)
  O-phospho-L-homoserine + H2O = L-threonine + phosphate
